# Coenzyme metabolism > phylloquinone biosynthesis > 1,4-dihydroxy-2-naphthoyl-CoA thioesterase (MenH/DHNAT)

Organism: Malus domestica
Source: MapMan bin assignment (PLAZA 5.0)

Genes assigned to this bin (2):
- MD13G1137700
- MD16G1133600

Identifier: 7.14.6
Parent bin: Coenzyme metabolism > phylloquinone biosynthesis
